A KEGG organism pathway
Organism: Aquipseudomonas alcaligenes (Prokaryotes > Bacteria > other Gammaproteobacteria > Aquipseudomonas)
Derived from the reference map by orthology, which does not show that the pathway is active here.
Only part of this genome's gene assignments is listed here.

Reaction sequence 1
1) D-Fructose 6-phosphate => D-Glucosamine 6-phosphate. L-Glutamine + D-Fructose 6-phosphate <=> L-Glutamate + D-Glucosamine 6-phosphate (R00768, EC 2.6.1.16). Catalysed by glutamine---fructose-6-phosphate transaminase (isomerizing): A0T30_01905.
2) D-Glucosamine 6-phosphate <=> alpha-D-Glucosamine 1-phosphate. alpha-D-Glucosamine 1-phosphate <=> D-Glucosamine 6-phosphate (R02060, EC 5.4.2.10). Catalysed by phosphoglucosamine mutase: glmM (A0T30_18140).
3) alpha-D-Glucosamine 1-phosphate => N-Acetyl-alpha-D-glucosamine 1-phosphate. Acetyl-CoA + alpha-D-Glucosamine 1-phosphate <=> CoA + N-Acetyl-alpha-D-glucosamine 1-phosphate (R05332, EC 2.3.1.157). Catalysed by bifunctional UDP-N-acetylglucosamine pyrophosphorylase / glucosamine-1-phosphate N-acetyltransferase: glmU (A0T30_01915).
4) N-Acetyl-alpha-D-glucosamine 1-phosphate => UDP-N-acetyl-alpha-D-glucosamine. UTP + N-Acetyl-alpha-D-glucosamine 1-phosphate <=> Diphosphate + UDP-N-acetyl-alpha-D-glucosamine (R00416, EC 2.7.7.23). Catalysed by bifunctional UDP-N-acetylglucosamine pyrophosphorylase / glucosamine-1-phosphate N-acetyltransferase: glmU.
5) UDP-N-acetyl-alpha-D-glucosamine => UDP-N-acetyl-3-(1-carboxyvinyl)-D-glucosamine. Phosphoenolpyruvate + UDP-N-acetyl-alpha-D-glucosamine <=> UDP-N-acetyl-3-(1-carboxyvinyl)-D-glucosamine + Orthophosphate (R00660, EC 2.5.1.7). Catalysed by UDP-N-acetylglucosamine 1-carboxyvinyltransferase: A0T30_05680.
6) UDP-N-acetyl-3-(1-carboxyvinyl)-D-glucosamine => UDP-N-acetylmuramate. UDP-N-acetylmuramate + NAD+ <=> UDP-N-acetyl-3-(1-carboxyvinyl)-D-glucosamine + NADH + H+ (R03191, EC 1.3.1.98). Catalysed by UDP-N-acetylmuramate dehydrogenase: A0T30_14325. Alternatively: UDP-N-acetylmuramate + NADP+ <=> UDP-N-acetyl-3-(1-carboxyvinyl)-D-glucosamine + NADPH + H+ (R03192, EC 1.3.1.98). Catalysed by UDP-N-acetylmuramate dehydrogenase: A0T30_14325.

Reaction sequence 2
1) 1,6-Anhydro-N-acetyl-beta-muramate => N-Acetylmuramic acid 6-phosphate. ATP + 1,6-Anhydro-N-acetyl-beta-muramate + H2O <=> ADP + N-Acetylmuramic acid 6-phosphate (R12755, EC 2.7.1.170). Catalysed by anhydro-N-acetylmuramic acid kinase: A0T30_19930.
2) N-Acetylmuramic acid 6-phosphate => N-Acetylmuramate. N-Acetylmuramic acid 6-phosphate + H2O <=> N-Acetylmuramate + Orthophosphate (R11785, EC 3.1.3.105). Catalysed by N-acetyl-D-muramate 6-phosphate phosphatase: A0T30_15235.
3) N-Acetylmuramate => N-Acetylmuramic acid alpha-1-phosphate. N-Acetylmuramate + ATP <=> N-Acetylmuramic acid alpha-1-phosphate + ADP (R11024, EC 2.7.1.221). Catalysed by N-acetylmuramate 1-kinase: A0T30_20075.
4) N-Acetylmuramic acid alpha-1-phosphate => UDP-N-acetylmuramate. N-Acetylmuramic acid alpha-1-phosphate + UTP <=> UDP-N-acetylmuramate + Diphosphate (R11025, EC 2.7.7.99). Catalysed by N-acetyl-alpha-D-muramate 1-phosphate uridylyltransferase: A0T30_20070.

Reaction sequence 3
1) D-Fructose 6-phosphate <=> D-Mannose 6-phosphate. D-Mannose 6-phosphate <=> D-Fructose 6-phosphate (R00772, EC 5.3.1.8). Catalysed by mannose-1-phosphate guanylyltransferase / mannose-6-phosphate isomerase: A0T30_02630, cpsB (A0T30_11860).
2) D-Mannose 6-phosphate <=> D-Mannose 1-phosphate (R01818, EC 5.4.2.8). Catalysed by phosphomannomutase / phosphoglucomutase: A0T30_01015.
3) D-Mannose 1-phosphate <=> GDP-mannose. GTP + D-Mannose 1-phosphate <=> Diphosphate + GDP-mannose (R00885, EC 2.7.7.13). Catalysed by mannose-1-phosphate guanylyltransferase / mannose-6-phosphate isomerase: A0T30_02630, cpsB.

Reaction sequence 4 (genes listed for only part of it)
1) alpha-D-Glucose => alpha-D-Glucose 6-phosphate. Reaction R01786 or R02189.
2) alpha-D-Glucose 6-phosphate <=> D-Glucose 1-phosphate. D-Glucose 1-phosphate <=> alpha-D-Glucose 6-phosphate (R00959, EC 5.4.2.2). Catalysed by phosphomannomutase / phosphoglucomutase: A0T30_01015.
3) D-Glucose 1-phosphate <=> UDP-glucose. UTP + D-Glucose 1-phosphate <=> Diphosphate + UDP-glucose (R00289, EC 2.7.7.9). Catalysed by UTP--glucose-1-phosphate uridylyltransferase: A0T30_12325.

Reaction sequence 5 (genes listed for only part of it)
1) UDP-glucose => UDP-glucuronate. UDP-glucose + H2O + 2 NAD+ <=> UDP-glucuronate + 2 NADH + 2 H+ (R00286, EC 1.1.1.22). Catalysed by UDPglucose 6-dehydrogenase: A0T30_15140.
2) UDP-glucuronate => UDP-D-xylose. UDP-glucuronate <=> UDP-D-xylose + CO2 (R01384, EC 4.1.1.35). Catalysed by UDP-glucuronate decarboxylase: A0T30_00435.
3) UDP-D-xylose <=> UDP-L-arabinose. Reaction R01473.

Further reactions
- UDP-N-acetyl-alpha-D-glucosamine <=> UDP-N-acetyl-D-mannosamine (R00420, EC 5.1.3.14). Catalysed by UDP-N-acetylglucosamine 2-epimerase (non-hydrolysing): A0T30_09740.
- N-Acetyl-D-glucosamine => N-Acetyl-alpha-D-glucosamine 1-phosphate. N-Acetyl-D-glucosamine + ATP <=> N-Acetyl-alpha-D-glucosamine 1-phosphate + ADP (R08968, EC 2.7.1.162, 2.7.1.-). Catalysed by N-acetylmuramate 1-kinase: A0T30_20075.
- Chitobiose => N-Acetyl-D-glucosamine. Chitobiose + H2O <=> 2 N-Acetyl-D-glucosamine (R00022, EC 3.2.1.52). Catalysed by beta-N-acetylhexosaminidase: A0T30_14465.
- alpha-D-Glucose 6-phosphate <=> beta-D-Fructose 6-phosphate (R02740, EC 5.3.1.9). Catalysed by glucose-6-phosphate isomerase: A0T30_18030.
- alpha-D-Glucose 6-phosphate <=> D-Fructose 6-phosphate (R13199, EC 5.3.1.9). Catalysed by glucose-6-phosphate isomerase: A0T30_18030.
- D-Glucose 1-phosphate <=> CDP-glucose. CTP + D-Glucose 1-phosphate <=> Diphosphate + CDP-glucose (R00956, EC 2.7.7.33). Catalysed by glucose-1-phosphate cytidylyltransferase: A0T30_11265.
- D-Glucose 1-phosphate => dTDP-glucose. dTTP + D-Glucose 1-phosphate <=> Diphosphate + dTDP-glucose (R02328, EC 2.7.7.24). Catalysed by glucose-1-phosphate thymidylyltransferase: A0T30_15080.
- GDP-mannose => GDP-D-mannuronate. GDP-mannose + H2O + 2 NAD+ <=> GDP-D-mannuronate + 2 NADH + 2 H+ (R00880, EC 1.1.1.132). Catalysed by GDP-mannose 6-dehydrogenase: A0T30_11805.
- D-Fructose => D-Fructose 6-phosphate. ATP + D-Fructose <=> ADP + D-Fructose 6-phosphate (R00760, EC 2.7.1.4). Catalysed by fructokinase: A0T30_18595.

This pathway is Amino sugar and nucleotide sugar metabolism - Aquipseudomonas alcaligenes.
KEGG pathway palc00520
Class: Metabolism > Glycan biosynthesis and metabolism

Modules complete in this genome
- UDP-GlcNAc biosynthesis, prokaryotes, Fru-6P => UDP-GlcNAc (M00909)
- UDP-MurNAc biosynthesis, Fru-6P => UDP-MurNAc (M00995)
- UDP-MurNAc biosynthesis, anhMurNAc => UDP-MurNAc (M00996)
- GDP-Man biosynthesis, Fru-6P => GDP-Man (M01000)
